Nucleotide Salvage Pathway in Lewinella agarilytica DSM 24740
Subsystem of EMBL GEMs Lewinella agarilytica DSM 24740, a genome-scale metabolic model of Lewinella agarilytica DSM 24740. It holds 90 reactions and 42 genes.
The model file names no subsystems; reactions are grouped by the subsystem or pathway that their identifiers have in BiGG, VMH, KEGG or MetaCyc, so a group may be only a fragment of its pathway.

reaction | equation | compartment | EC | gene rule | PMID
ADK1: Adenylate kinase | AMP + ATP <-> 2 ADP | cytosol | 2.7.4.3 | WP_090169743.1 | -
ADK3: Adentylate kinase (GTP) | AMP + GTP <-> ADP + GDP | cytosol | 2.7.4.4 | WP_090169743.1 or WP_090171365.1 | -
AP4AS: Ap4A synthetase | 2 ATP + H+ -> P1,P4-Bis(5'-adenosyl) tetraphosphate + Diphosphate | cytosol | 2.7.7 | WP_090168180.1 | -
AP4AH: Ap4A hydrolase | P1,P4-Bis(5'-adenosyl) tetraphosphate + H2O -> 2 ADP + 2 H+ | cytosol | 3.6.1.41 | WP_090170360.1 | -
ATPHs: ATP amine hydrolysis (spontaneous) | ATP + H+ + H2O -> ITP + Ammonium | cytosol | 3.5.4.18 | none (spontaneous) | -
ADK4: Adentylate kinase (ITP) | AMP + ITP <-> ADP + IDP | cytosol | - | WP_090169743.1 | -
NTP10: Nucleoside-triphosphatase (ITP) | H2O + ITP -> H+ + IDP + Phosphate | cytosol | 3.6.1.5 | WP_090168106.1 | -
NTPP9: Nucleoside triphosphate pyrophosphorylase (itp) | H2O + ITP -> H+ + IMP + Diphosphate | cytosol | 3.6.1.8 | WP_090166392.1 or WP_090167754.1 | -
NTD11: 5'-nucleotidase (IMP) | H2O + IMP -> Inosine + Phosphate | cytosol | 3.1.3.5 | WP_090166774.1 or WP_090167776.1 | -
PUNP5: Purine-nucleoside phosphorylase (Inosine) | Inosine + Phosphate <-> Hypoxanthine + Alpha-D-Ribose 1-phosphate | cytosol | 2.4.2.15 | WP_090165593.1 | -
HXAND: Hypoxanthine dehydrogenase | H2O + Hypoxanthine + NAD+ -> H+ + NADH + Xanthine | cytosol | 1.17.1.4 | WP_090170276.1 or WP_090170279.1 or WP_090171757.1 or WP_090172205.1 | -
PUNP7: Purine-nucleoside phosphorylase (Xanthosine) | Phosphate + Xanthosine <-> Alpha-D-Ribose 1-phosphate + Xanthine | cytosol | 2.4.2.1 | WP_090165593.1 | -
PUNP1: Purine-nucleoside phosphorylase (Adenosine) | Adenosine + Phosphate <-> Adenine + Alpha-D-Ribose 1-phosphate | cytosol | 2.4.2.1 | WP_090165593.1 | -
ADD: Adenine deaminase | Adenine + H+ + H2O -> Hypoxanthine + Ammonium | cytosol | 3.5.4.2 | WP_090167693.1 | -
HXPRT: Hypoxanthine phosphoribosyltransferase (Hypoxanthine) | Hypoxanthine + 5-Phospho-alpha-D-ribose 1-diphosphate -> IMP + Diphosphate | cytosol | 2.4.2.8 | WP_090169506.1 | -
PUNP6: Purine-nucleoside phosphorylase (Deoxyinosine) | Deoxyinosine + Phosphate <-> 2-Deoxy-D-ribose 1-phosphate + Hypoxanthine | cytosol | 2.4.2.4 | WP_090165593.1 | -
DURIPP: Deoxyuridine phosphorylase | Deoxyuridine + Phosphate <-> 2-Deoxy-D-ribose 1-phosphate + Uracil | cytosol | 2.4.2.4 | WP_090165593.1 | -
PUNP2: Purine-nucleoside phosphorylase (Deoxyadenosine) | Deoxyadenosine + Phosphate <-> 2-Deoxy-D-ribose 1-phosphate + Adenine | cytosol | 2.4.2.1 | WP_090165593.1 | -
PUNP4: Purine-nucleoside phosphorylase (Deoxyguanosine) | Deoxyguanosine + Phosphate <-> 2-Deoxy-D-ribose 1-phosphate + Guanine | cytosol | 2.4.2.4 | WP_090165593.1 | -
GUAPRT: Guanine phosphoribosyltransferase | Guanine + 5-Phospho-alpha-D-ribose 1-diphosphate -> GMP + Diphosphate | cytosol | 2.4.2.8 | WP_090169506.1 | -
GK1: Guanylate kinase (GMP:ATP) | ATP + GMP <-> ADP + GDP | cytosol | 2.7.4.8 | WP_090171365.1 | -
NTD9: 5'-nucleotidase (GMP) | GMP + H2O -> Guanosine + Phosphate | cytosol | 3.1.3.5 | WP_090166382.1 or WP_090166774.1 or WP_090167776.1 | -
PUNP3: Purine-nucleoside phosphorylase (Guanosine) | Guanosine + Phosphate <-> Guanine + Alpha-D-Ribose 1-phosphate | cytosol | 2.4.2.15 | WP_090165593.1 | -
PYNP2r: Pyrimidine-nucleoside phosphorylase (uracil) | Phosphate + Uridine <-> Alpha-D-Ribose 1-phosphate + Uracil | cytosol | 2.4.2.3 | WP_090166749.1 | -
UPPRT: Uracil phosphoribosyltransferase | 5-Phospho-alpha-D-ribose 1-diphosphate + Uracil -> Diphosphate + UMP | cytosol | 2.4.2.9 | WP_090172489.1 | -
NTD2: 5'-nucleotidase (UMP) | H2O + UMP -> Phosphate + Uridine | cytosol | 3.1.3.5 | WP_090166382.1 or WP_090166774.1 or WP_090167776.1 or WP_090172596.1 | -
URIK1: Uridine kinase  ATPUridine | ATP + Uridine -> ADP + H+ + UMP | cytosol | 2.7.1.48 | WP_090164900.1 | -
UMPK: UMP kinase | ATP + UMP <-> ADP + UDP | cytosol | 2.7.4.4 | WP_090165570.1 or WP_090172225.1 | -
URIK2: Uridine kinase (GTP:Uridine) | GTP + Uridine -> GDP + H+ + UMP | cytosol | 2.7.1.48 | WP_090164900.1 | -
XAND: Xanthine dehydrogenase | H2O + NAD+ + Xanthine -> H+ + NADH + Urate | cytosol | 1.17.1.4 | WP_090170276.1 or WP_090170279.1 or WP_090171757.1 or WP_090172205.1 | -
CSND: Cytosine deaminase | Cytosine + H+ + H2O -> Ammonium + Uracil | cytosol | 3.5.4.1 | WP_090172132.1 | -
CYTK1: Cytidylate kinase (CMP) | ATP + CMP <-> ADP + CDP | cytosol | 2.7.4.25 | WP_090172225.1 | -
NDPK3: Nucleoside-diphosphate kinase (ATP:CDP) | ATP + CDP <-> ADP + CTP | cytosol | 2.7.4.6 | WP_090171266.1 | -
NTP5: Nucleoside-triphosphatase (CTP) | CTP + H2O -> CDP + H+ + Phosphate | cytosol | 3.6.1.5 | WP_090168106.1 | -
PYK4: Pyruvate kinase(4) | CDP + H+ + Phosphoenolpyruvate -> CTP + Pyruvate | cytosol | 2.7.1.40 | WP_090169627.1 | -
NTPP4: Nucleoside triphosphate pyrophosphorylase (ctp) | CTP + H2O -> CMP + H+ + Diphosphate | cytosol | 3.6.1.8 | WP_090166392.1 | -
RNTR3: Ribonucleoside triphosphate reductase  CTP | CTP + Reduced thioredoxin -> DCTP + H2O + Oxidized thioredoxin | cytosol | 1.17.4.2 | WP_090166596.1 or WP_090167485.1 | -
DCTPD: DCTP deaminase | DCTP + H+ + H2O -> DUTP + Ammonium | cytosol | 3.5.4.13 | WP_090167723.1 | -
DUTPDP: DUTP diphosphatase | DUTP + H2O -> DUMP + H+ + Diphosphate | cytosol | 3.6.1.23 | WP_090166392.1 | -
NTD1: 5'-nucleotidase (dUMP) | DUMP + H2O -> Deoxyuridine + Phosphate | cytosol | 3.1.3.89 | WP_090166382.1 or WP_090166774.1 or WP_090172596.1 | -
DURIK1: Deoxyuridine kinase (ATP:Deoxyuridine) | ATP + Deoxyuridine -> ADP + DUMP + H+ | cytosol | 2.7.1.21 | WP_090172724.1 | -
TMDS: Thymidylate synthase | DUMP + 5,10-Methylenetetrahydrofolate -> 7,8-Dihydrofolate + DTMP | cytosol | 2.1.1.45 | WP_090164816.1 | -
DTMPK: DTMP kinase | ATP + DTMP <-> ADP + DTDP | cytosol | 2.7.4.9 | WP_090166245.1 | -
NDPK4: Nucleoside-diphosphate kinase (ATP:dTDP) | ATP + DTDP <-> ADP + DTTP | cytosol | 2.7.4.6 | WP_090171266.1 | -
NTPP7: Nucleoside triphosphate pyrophosphorylase (dttp) | DTTP + H2O -> DTMP + H+ + Diphosphate | cytosol | 3.6.1.19 | WP_090166392.1 | -
NTD5: 5'-nucleotidase (dTMP) | DTMP + H2O -> Phosphate + Thymidine | cytosol | 3.1.3.89 | WP_090166382.1 or WP_090166774.1 or WP_090172596.1 | -
TMDK1: Thymidine kinase (ATP:thymidine) | ATP + Thymidine -> ADP + DTMP + H+ | cytosol | 2.7.1.21 | WP_090166245.1 or WP_090172724.1 | -
URIDK2r: Uridylate kinase (dUMP) | ATP + DUMP <-> ADP + DUDP | cytosol | 2.7.4.9 | WP_090166245.1 or WP_090172225.1 | -
NDPK6: Nucleoside-diphosphate kinase (ATP:dUDP) | ATP + DUDP <-> ADP + DUTP | cytosol | 2.7.4.6 | WP_090171266.1 | -
NDPK7: Nucleoside-diphosphate kinase (ATP:dCDP) | ATP + DCDP <-> ADP + DCTP | cytosol | 2.7.4.6 | WP_090171266.1 | -
NTPP3: Nucleoside triphosphate pyrophosphorylase (dctp) | DCTP + H2O -> DCMP + H+ + Diphosphate | cytosol | 3.6.1.65 | WP_090166392.1 | -
CYTK2: Cytidylate kinase (dCMP) | ATP + DCMP <-> ADP + DCDP | cytosol | 2.7.4.25 | WP_090172225.1 | -
NTD3: 5'-nucleotidase (dCMP) | DCMP + H2O -> Deoxycytidine + Phosphate | cytosol | 3.1.3.89 | WP_090166382.1 or WP_090166774.1 | -
RNDR3: Ribonucleoside-diphosphate reductase (CDP) | CDP + Reduced thioredoxin -> DCDP + H2O + Oxidized thioredoxin | cytosol | 1.17.4.1 | WP_090171640.1 or (WP_090168255.1 and WP_090168257.1) or (WP_090165592.1 and WP_090168255.1 and WP_090168257.1) or (WP_090166596.1 and WP_090168255.1 and WP_090168257.1) or (WP_090167485.1 and WP_090168255.1 and WP_090168257.1) | -
GTPH1: GTP diphosphohydrolase | GTP + 2 H2O -> GMP + 2 H+ + 2 Phosphate | cytosol | 3.6.1.5 | WP_090167477.1 | -
GTPHs: GTP amine hydrolysis (spontaneous) | GTP + H+ + H2O -> Ammonium + XTP | cytosol | - | none (spontaneous) | -
NTPP11: Nucleoside triphosphate pyrophosphorylase (xtp) | H2O + XTP -> H+ + Diphosphate + Xanthosine 5'-phosphate | cytosol | 3.6.1.66 | WP_090167754.1 | -
NTD10: 5'-nucleotidase (XMP) | H2O + Xanthosine 5'-phosphate -> Phosphate + Xanthosine | cytosol | 3.1.3.5 | WP_090166382.1 or WP_090166774.1 or WP_090167776.1 | -
NDPK1: Nucleoside-diphosphate kinase (ATP:GDP) | ATP + GDP <-> ADP + GTP | cytosol | 2.7.4.6 | WP_090171266.1 | -
NDPK2: Nucleoside-diphosphate kinase (ATP:UDP) | ATP + UDP <-> ADP + UTP | cytosol | 2.7.4.6 | WP_090171266.1 | -
NTPP8: Nucleoside triphosphate pyrophosphorylase (utp) | H2O + UTP -> H+ + Diphosphate + UMP | cytosol | 3.6.1.8 | WP_090166392.1 | -
RNTR4: Ribonucleoside triphosphate reductase  UTP | Reduced thioredoxin + UTP -> DUTP + H2O + Oxidized thioredoxin | cytosol | 1.17.4.2 | WP_090166596.1 or WP_090167485.1 | -
NNATr: Nicotinate-nucleotide adenylyltransferase | ATP + H+ + Nicotinate D-ribonucleotide <-> Deamino-NAD+ + Diphosphate | cytosol | 2.7.7.18 | WP_090165242.1 | -
NTD4: 5'-nucleotidase (CMP) | CMP + H2O -> Cytidine + Phosphate | cytosol | 3.1.3.91 | WP_090166382.1 or WP_090166774.1 or WP_090167776.1 | -
CYTD: Cytidine deaminase | Cytidine + H+ + H2O -> Ammonium + Uridine | cytosol | 3.5.4.5 | WP_090171466.1 | -
CYTDK1: ATP:cytidine 5'-phosphotransferase | ATP + Cytidine -> ADP + CMP + H+ | cytosol | 2.7.1.48 | WP_090164900.1 | -
CYTDK2: Cytidine kinase (GTP) | Cytidine + GTP -> CMP + GDP + H+ | cytosol | 2.7.1.48 | WP_090164900.1 | -
NTD7: 5'-nucleotidase (AMP) | AMP + H2O -> Adenosine + Phosphate | cytosol | 3.1.3.5 | WP_090166382.1 or WP_090166774.1 or WP_090167776.1 | -
ADNK1: Adenosine kinase | Adenosine + ATP -> ADP + AMP + H+ | cytosol | 2.7.1.74 | WP_090165522.1 or WP_090169743.1 or WP_090170984.1 | -
NTP3: Nucleoside-triphosphatase (GTP) | GTP + H2O -> GDP + H+ + Phosphate | cytosol | 3.6.5.6 | WP_090168106.1 | -
NTPP2: Nucleoside triphosphate pyrophosphorylase (gtp) | GTP + H2O -> GMP + H+ + Diphosphate | cytosol | 3.6.1.8 | WP_090166392.1 | -
NTPP6: Nucleoside triphosphate pyrophosphorylase (atp) | ATP + H2O -> AMP + H+ + Diphosphate | cytosol | 3.6.1.8 | WP_090166392.1 | -
PYK2: Pyruvate kinase(2) | H+ + Phosphoenolpyruvate + UDP -> Pyruvate + UTP | cytosol | 2.7.1.40 | WP_090169627.1 | -
PYK3: Pyruvate kinase(3) | GDP + H+ + Phosphoenolpyruvate -> GTP + Pyruvate | cytosol | 2.7.1.40 | WP_090169627.1 | -
RNDR1: Ribonucleoside-diphosphate reductase (ADP) | ADP + Reduced thioredoxin -> DADP + H2O + Oxidized thioredoxin | cytosol | 1.17.4.1 | WP_090171640.1 or (WP_090168255.1 and WP_090168257.1) or (WP_090165592.1 and WP_090168255.1 and WP_090168257.1) or (WP_090166596.1 and WP_090168255.1 and WP_090168257.1) or (WP_090167485.1 and WP_090168255.1 and WP_090168257.1) | -
DADK: Deoxyadenylate kinase | ATP + DAMP <-> ADP + DADP | cytosol | 2.7.4.3 | WP_090169743.1 or WP_090172806.1 | -
NDPK8: Nucleoside-diphosphate kinase (ATP:dADP) | ATP + DADP <-> ADP + DATP | cytosol | 2.7.4.6 | WP_090171266.1 | -
DATPHs: DATP amine hydrolysis (spontaneous) | DATP + H+ + H2O -> DITP + Ammonium | cytosol | - | none (spontaneous) | -
NTPP10: Nucleoside triphosphate pyrophosphorylase (ditp) | DITP + H2O -> DIMP + H+ + Diphosphate | cytosol | 3.6.1.66 | WP_090166392.1 or WP_090167754.1 | -
NTD12: 5'-nucleotidase (dIMP) | DIMP + H2O -> Deoxyinosine + Phosphate | cytosol | - | - | -
NTPP5: Nucleoside triphosphate pyrophosphorylase (datp) | DATP + H2O -> DAMP + H+ + Diphosphate | cytosol | 3.6.1.19 | WP_090166392.1 | -
NTD6: 5'-nucleotidase (dAMP) | DAMP + H2O -> Deoxyadenosine + Phosphate | cytosol | 3.1.3.89 | WP_090166382.1 or WP_090166774.1 | -
RNDR2: Ribonucleoside-diphosphate reductase (GDP) | GDP + Reduced thioredoxin -> DGDP + H2O + Oxidized thioredoxin | cytosol | 1.17.4.1 | WP_090171640.1 or (WP_090168255.1 and WP_090168257.1) or (WP_090165592.1 and WP_090168255.1 and WP_090168257.1) or (WP_090166596.1 and WP_090168255.1 and WP_090168257.1) or (WP_090167485.1 and WP_090168255.1 and WP_090168257.1) | -
DGK1: Deoxyguanylate kinase (dGMP:ATP) | ATP + DGMP <-> ADP + DGDP | cytosol | 2.7.4.8 | WP_090171365.1 | -
NDPK5: Nucleoside-diphosphate kinase (ATP:dGDP) | ATP + DGDP <-> ADP + DGTP | cytosol | 2.7.4.6 | WP_090171266.1 | -
NTPP1: Nucleoside triphosphate pyrophosphorylase (dgtp) | DGTP + H2O -> DGMP + H+ + Diphosphate | cytosol | 3.6.1.19 | WP_090166392.1 | -
NTD8: 5'-nucleotidase (dGMP) | DGMP + H2O -> Deoxyguanosine + Phosphate | cytosol | 3.1.3.89 | WP_090166382.1 or WP_090166774.1 | -
RNDR4: Ribonucleoside-diphosphate reductase (UDP) | Reduced thioredoxin + UDP -> DUDP + H2O + Oxidized thioredoxin | cytosol | 1.17.4.1 | WP_090171640.1 or (WP_090168255.1 and WP_090168257.1) or (WP_090165592.1 and WP_090168255.1 and WP_090168257.1) or (WP_090166596.1 and WP_090168255.1 and WP_090168257.1) or (WP_090167485.1 and WP_090168255.1 and WP_090168257.1) | -
RNTR1: Ribonucleoside triphosphate reductase  ATP | ATP + Reduced thioredoxin -> DATP + H2O + Oxidized thioredoxin | cytosol | 1.17.4.2 | WP_090166596.1 or WP_090167485.1 | -
RNTR2: Ribonucleoside triphosphate reductase  GTP | GTP + Reduced thioredoxin -> DGTP + H2O + Oxidized thioredoxin | cytosol | 1.17.4.2 | WP_090166596.1 or WP_090167485.1 | -

Genes: WP_090167693.1, WP_090169743.1, WP_090171365.1, WP_090165522.1, WP_090170984.1, WP_090170360.1, WP_090168180.1, WP_090172132.1, WP_090171466.1, WP_090164900.1, WP_090172225.1, WP_090172806.1, WP_090167723.1, WP_090166245.1, WP_090172724.1, WP_090165593.1, WP_090166392.1, WP_090167477.1, WP_090169506.1, WP_090170276.1, WP_090170279.1, WP_090171757.1, WP_090172205.1, WP_090171266.1, WP_090165242.1, WP_090166382.1, WP_090166774.1, WP_090172596.1, WP_090167776.1, WP_090168106.1, WP_090167754.1, WP_090169627.1, WP_090166749.1, WP_090171640.1, WP_090168255.1, WP_090168257.1, WP_090165592.1, WP_090166596.1, WP_090167485.1, WP_090164816.1, WP_090165570.1, WP_090172489.1